Organism: Chenopodium quinoa
Source: MapMan bin assignment (MapMan store resource 546)

Genes assigned to this bin (2):
- aur62012811-ra
- aur62021842-ra

MapMan bin: Multi-process regulation > phosphatidylinositol and inositol phosphate system > degradation > myo-inositol-1-phosphate phosphatase
Identifier: 27.6.2.1
Parent bin: Multi-process regulation > phosphatidylinositol and inositol phosphate system > degradation
